A KEGG organism pathway
Organism: Nocardioides aromaticivorans (Prokaryotes > Bacteria > Actinomycetota > Nocardioides)
Projected from a reference pathway through KEGG orthologs, so not all of it need apply to this organism.

Reactions
- Homogentisate => 4-Maleylacetoacetate. Homogentisate + Oxygen <=> 4-Maleylacetoacetate (R02519, EC 1.13.11.5). Catalysed by homogentisate 1,2-dioxygenase: CFH99_22910.
- 4-Fumarylacetoacetate => Fumarate + Acetoacetate. Acetoacetate + Fumarate <=> 4-Fumarylacetoacetate + H2O (R01364, EC 3.7.1.2). Catalysed by fumarylacetoacetase: fahA (CFH99_22920).
- Acrylonitrile => Acrylamide. Acrylamide <=> Acrylonitrile + H2O (R05379, EC 4.2.1.84). Catalysed by nitrile hydratase subunit alpha: nthA (CFH99_04985); nitrile hydratase subunit beta: nthB (CFH99_04980).
- Acrylamide => Acrylic acid. Acrylic acid + Ammonia <=> Acrylamide + H2O (R05551, EC 3.5.1.4). Catalysed by amidase: CFH99_03635, CFH99_04865, CFH99_04975, CFH99_05130, CFH99_17490.
- Phenylacetaldehyde => Phenylacetic acid. Phenylacetaldehyde + NAD+ + H2O <=> Phenylacetic acid + NADH + H+ (R02536, EC 1.2.1.39). Catalysed by phenylacetaldehyde dehydrogenase: CFH99_21795.
- Phenylacetonitrile => 2-Phenylacetamide. Phenylacetonitrile + H2O <=> 2-Phenylacetamide (R07854, EC 4.2.1.84). Catalysed by nitrile hydratase subunit alpha: nthA; nitrile hydratase subunit beta: nthB.
- 2-Phenylacetamide => Phenylacetic acid. 2-Phenylacetamide + H2O <=> Phenylacetic acid + Ammonia (R02540, EC 3.5.1.4). Catalysed by amidase: CFH99_03635, CFH99_04865, CFH99_04975, CFH99_05130, CFH99_17490.

Name of this pathway: Styrene degradation - Nocardioides aromaticivorans
KEGG pathway naro00643
Class: Metabolism > Xenobiotics biodegradation and metabolism
